ethylene biosynthesis from methionine

Organism: Sorghum bicolor
Source: SorghumCyc 1.0.1 (computationally predicted pathway/genome database)

Reaction steps:
1. ATP + L-methionine + H2O => phosphate + diphosphate + S-adenosyl-L-methionine (EC 2.5.1.6; S-ADENMETSYN-RXN)
   enzyme: S-adenosylmethionine synthetase 1, putative, encoded by Sb03g011930.1 (SB03G011930.1), Sb03g013170.1 (SB03G013170.1), Sb03g013170.2 (SB03G013170.2), Sb09g002840.1 (SB09G002840.1)
   enzyme: acyl-peptide hydrolase-like, putative, expressed, encoded by Sb10g007270.1 (SB10G007270.1), Sb10g007280.1 (SB10G007280.1), Sb10g007280.2 (SB10G007280.2)
2. S-adenosyl-L-methionine => 5'-methylthioadenosine + 1-aminocyclopropane-1-carboxylate (EC 4.4.1.14; 4.4.1.14-RXN)
   enzyme: 1-aminocyclopropane-1-carboxylate synthase 1, putative, encoded by Sb03g011610.1 (SB03G011610.1), Sb01g040390.1 (SB01G040390.1), Sb01g041330.1 (SB01G041330.1), Sb02g004430.1 (SB02G004430.1), Sb01g043790.1 (SB01G043790.1), Sb02g012590.1 (SB02G012590.1), Sb02g031150.1 (SB02G031150.1), Sb02g041770.1 (SB02G041770.1), Sb01g003800.1 (SB01G003800.1), Sb01g009450.1 (SB01G009450.1), Sb01g010710.1 (SB01G010710.1), Sb01g010920.1 (SB01G010920.1), Sb01g017940.1 (SB01G017940.1), Sb01g017940.2 (SB01G017940.2), Sb10g001990.1 (SB10G001990.1), Sb10g002010.1 (SB10G002010.1), Sb10g007410.1 (SB10G007410.1), Sb01g025840.1 (SB01G025840.1), Sb01g026350.1 (SB01G026350.1), Sb10g029450.1 (SB10G029450.1), Sb10g029460.1 (SB10G029460.1), Sb10g029470.1 (SB10G029470.1), Sb10g029480.1 (SB10G029480.1), Sb09g000350.1 (SB09G000350.1), Sb08g001115.1 (SB08G001115.1), Sb07g023770.1 (SB07G023770.1), Sb07g024100.1 (SB07G024100.1), Sb07g028310.1 (SB07G028310.1), Sb06g026160.1 (SB06G026160.1), Sb05g002690.1 (SB05G002690.1), Sb01g034993.1 (SB01G034993.1), Sb01g035000.1 (SB01G035000.1), Sb04g001740.1 (SB04G001740.1), Sb04g007130.1 (SB04G007130.1), Sb04g007130.2 (SB04G007130.2), Sb04g021380.1 (SB04G021380.1), Sb04g033940.1 (SB04G033940.1), Sb03g003070.1 (SB03G003070.1)
   enzyme: kynurenine--oxoglutarate transaminase 1, putative, expressed, encoded by Sb03g026220.1 (SB03G026220.1), Sb02g003520.1 (SB02G003520.1), Sb02g003530.1 (SB02G003530.1), Sb02g003530.2 (SB02G003530.2), Sb01g044130.1 (SB01G044130.1), Sb02g026430.1 (SB02G026430.1), Sb01g018970.1 (SB01G018970.1), Sb08g000600.1 (SB08G000600.1), Sb05g021590.1 (SB05G021590.1), Sb05g021590.2 (SB05G021590.2), Sb05g021600.1 (SB05G021600.1), Sb05g021610.1 (SB05G021610.1), Sb05g025660.1 (SB05G025660.1), Sb05g025660.2 (SB05G025660.2), Sb01g038010.1 (SB01G038010.1)
   enzyme: aspartate aminotransferase, putative, expressed, encoded by Sb03g041180.1 (SB03G041180.1), Sb09g021360.1 (SB09G021360.1)
   enzyme: alanine aminotransferase 2, putative, expressed, encoded by Sb02g000780.1 (SB02G000780.1), Sb02g000780.2 (SB02G000780.2), Sb02g025480.1 (SB02G025480.1), Sb02g025480.2 (SB02G025480.2), Sb02g039340.1 (SB02G039340.1), Sb01g023740.1 (SB01G023740.1), Sb01g023750.1 (SB01G023750.1), Sb01g023750.2 (SB01G023750.2), Sb01g023750.3 (SB01G023750.3), Sb01g023750.4 (SB01G023750.4), Sb01g023750.5 (SB01G023750.5)
   enzyme: diterpene phytoalexin precursor biosynthetic process pathway, encoded by Sb01g003880.1 (SB01G003880.1)
   enzyme: 1-aminocyclopropane-1-carboxylate synthase, encoded by Sb10g011830.1 (SB10G011830.1), Sb10g007815.1 (SB10G007815.1), Sb10g001485.1 (SB10G001485.1), Sb09g027400.1 (SB09G027400.1), Sb09g009580.1 (SB09G009580.1), Sb09g008793.1 (SB09G008793.1), Sb09g003150.1 (SB09G003150.1), Sb08g022850.1 (SB08G022850.1), Sb08g002330.1 (SB08G002330.1), Sb08g002310.1 (SB08G002310.1), Sb07g027700.1 (SB07G027700.1), Sb07g020000.1 (SB07G020000.1), Sb07g002590.1 (SB07G002590.1), Sb06g032720.1 (SB06G032720.1), Sb06g030040.1 (SB06G030040.1), Sb06g028410.1 (SB06G028410.1), Sb06g028400.1 (SB06G028400.1), Sb06g024040.2 (SB06G024040.2), Sb06g024040.1 (SB06G024040.1), Sb06g024030.1 (SB06G024030.1), Sb06g023040.1 (SB06G023040.1), Sb06g023030.1 (SB06G023030.1), Sb06g023020.1 (SB06G023020.1), Sb06g023010.1 (SB06G023010.1), Sb06g023000.1 (SB06G023000.1), Sb06g018720.1 (SB06G018720.1), Sb06g018300.1 (SB06G018300.1), Sb06g015240.1 (SB06G015240.1), Sb06g013990.1 (SB06G013990.1), Sb06g013980.1 (SB06G013980.1), Sb06g013970.1 (SB06G013970.1), Sb06g013960.1 (SB06G013960.1), Sb06g009610.1 (SB06G009610.1), Sb06g001450.1 (SB06G001450.1), Sb05g027900.1 (SB05G027900.1), Sb05g025860.1 (SB05G025860.1), Sb05g025845.1 (SB05G025845.1), Sb05g025840.1 (SB05G025840.1), Sb05g025830.1 (SB05G025830.1), Sb05g025827.1 (SB05G025827.1), Sb05g025825.1 (SB05G025825.1), Sb05g025820.1 (SB05G025820.1), Sb05g019130.1 (SB05G019130.1), Sb05g018520.1 (SB05G018520.1), Sb05g017960.1 (SB05G017960.1), Sb05g009990.3 (SB05G009990.3), Sb05g009990.2 (SB05G009990.2), Sb05g009990.1 (SB05G009990.1), Sb05g004530.1 (SB05G004530.1), Sb05g001300.1 (SB05G001300.1), Sb05g001260.1 (SB05G001260.1), Sb04g037250.1 (SB04G037250.1), Sb04g036060.2 (SB04G036060.2), Sb04g036060.1 (SB04G036060.1), Sb04g035770.1 (SB04G035770.1), Sb04g034200.1 (SB04G034200.1), Sb04g033340.1 (SB04G033340.1), Sb04g033330.1 (SB04G033330.1), Sb04g033320.1 (SB04G033320.1), Sb04g026840.1 (SB04G026840.1), Sb04g023550.1 (SB04G023550.1), Sb04g022790.1 (SB04G022790.1), Sb04g020710.1 (SB04G020710.1), Sb04g020306.1 (SB04G020306.1), Sb04g008560.2 (SB04G008560.2), Sb04g008560.1 (SB04G008560.1), Sb04g002893.1 (SB04G002893.1), Sb04g001180.1 (SB04G001180.1), Sb04g001170.1 (SB04G001170.1), Sb04g001160.1 (SB04G001160.1), Sb03g044900.1 (SB03G044900.1), Sb03g044890.1 (SB03G044890.1), Sb03g044880.1 (SB03G044880.1), Sb03g044870.1 (SB03G044870.1), Sb03g044825.1 (SB03G044825.1), Sb03g038730.1 (SB03G038730.1), Sb03g036420.1 (SB03G036420.1), Sb03g035220.2 (SB03G035220.2), Sb03g035220.1 (SB03G035220.1), Sb03g034420.1 (SB03G034420.1), Sb03g030340.1 (SB03G030340.1), Sb03g026470.1 (SB03G026470.1), Sb03g005080.1 (SB03G005080.1), Sb03g000430.1 (SB03G000430.1), Sb02g042570.1 (SB02G042570.1), Sb02g042150.1 (SB02G042150.1), Sb02g042140.1 (SB02G042140.1), Sb02g042130.1 (SB02G042130.1), Sb02g042120.1 (SB02G042120.1), Sb02g042115.1 (SB02G042115.1), Sb02g040840.1 (SB02G040840.1), Sb02g038140.1 (SB02G038140.1), Sb02g022080.1 (SB02G022080.1), Sb02g009510.1 (SB02G009510.1), Sb02g003960.1 (SB02G003960.1), Sb01g043470.1 (SB01G043470.1), Sb01g039880.1 (SB01G039880.1), Sb01g038050.1 (SB01G038050.1), Sb01g035630.1 (SB01G035630.1), Sb01g035480.1 (SB01G035480.1), Sb01g032550.1 (SB01G032550.1), Sb01g027753.1 (SB01G027753.1), Sb01g025595.1 (SB01G025595.1), Sb01g025590.1 (SB01G025590.1), Sb01g021640.1 (SB01G021640.1), Sb01g020310.1 (SB01G020310.1), Sb01g020300.1 (SB01G020300.1), Sb01g020280.1 (SB01G020280.1), Sb01g020075.1 (SB01G020075.1), Sb01g015790.1 (SB01G015790.1), Sb01g013680.1 (SB01G013680.1), Sb01g013670.1 (SB01G013670.1), Sb01g013080.1 (SB01G013080.1), Sb01g008670.1 (SB01G008670.1), Sb01g006980.1 (SB01G006980.1), Sb01g006080.1 (SB01G006080.1), Sb01g002630.1 (SB01G002630.1), Sb01g002510.1 (SB01G002510.1), Sb01g001700.1 (SB01G001700.1), Sb01g000540.1 (SB01G000540.1)
   enzyme: centromere/kinetochore protein zw10, putative, expressed, encoded by Sb04g006030.1 (SB04G006030.1)
   enzyme: histidinol-phosphate aminotransferase, chloroplast precursor, putative, expressed, encoded by Sb04g030300.1 (SB04G030300.1)
   enzyme: transaminase/ transferase, transferring nitrogenous groups, putative, expressed, encoded by Sb03g004000.1 (SB03G004000.1), Sb03g004000.2 (SB03G004000.2)
3. L-ascorbate + 1-aminocyclopropane-1-carboxylate + O2 => 2 H2O + ethylene + L-dehydro-ascorbate + hydrogen cyanide + CO2 (EC 1.14.17.4; ETHYL-RXN)
   enzyme: aspartic proteinase nepenthesin-2 precursor, putative, expressed, encoded by Sb03g026000.1 (SB03G026000.1), Sb03g046190.1 (SB03G046190.1), Sb02g025885.1 (SB02G025885.1), Sb02g026280.1 (SB02G026280.1), Sb01g044790.1 (SB01G044790.1), Sb02g041760.1 (SB02G041760.1), Sb10g022640.1 (SB10G022640.1), Sb09g003790.1 (SB09G003790.1), Sb09g003800.1 (SB09G003800.1), Sb09g029750.1 (SB09G029750.1), Sb06g000800.1 (SB06G000800.1), Sb06g028230.1 (SB06G028230.1), Sb06g030520.1 (SB06G030520.1), Sb05g005710.1 (SB05G005710.1), Sb05g005720.1 (SB05G005720.1), Sb01g037160.1 (SB01G037160.1), Sb04g034520.1 (SB04G034520.1)

Genes (215): Sb03g011930.1, Sb03g013170.1, Sb03g013170.2, Sb10g007270.1, Sb10g007280.1, Sb10g007280.2, Sb09g002840.1, Sb03g011610.1, Sb01g040390.1, Sb03g026220.1, Sb01g041330.1, Sb03g041180.1, Sb02g000780.1, Sb02g000780.2, Sb02g003520.1, Sb02g003530.1, Sb02g003530.2, Sb02g004430.1, Sb01g043790.1, Sb02g012590.1, Sb01g044130.1, Sb02g025480.1, Sb02g025480.2, Sb02g026430.1, Sb02g031150.1, Sb02g039340.1, Sb02g041770.1, Sb01g003800.1, Sb01g003880.1, Sb10g011830.1, Sb10g007815.1, Sb10g001485.1, Sb09g027400.1, Sb09g009580.1, Sb09g008793.1, Sb09g003150.1, Sb08g022850.1, Sb08g002330.1, Sb08g002310.1, Sb07g027700.1, Sb07g020000.1, Sb07g002590.1, Sb06g032720.1, Sb06g030040.1, Sb06g028410.1, Sb06g028400.1, Sb01g009450.1, Sb06g024040.2, Sb06g024040.1, Sb06g024030.1, Sb06g023040.1, Sb06g023030.1, Sb06g023020.1, Sb06g023010.1, Sb06g023000.1, Sb06g018720.1, Sb06g018300.1, Sb06g015240.1, Sb06g013990.1, Sb06g013980.1, Sb06g013970.1, Sb06g013960.1, Sb06g009610.1, Sb06g001450.1, Sb05g027900.1, Sb05g025860.1, Sb05g025845.1, Sb05g025840.1, Sb05g025830.1, Sb05g025827.1, Sb05g025825.1, Sb05g025820.1, Sb01g010710.1, Sb05g019130.1, Sb05g018520.1, Sb05g017960.1, Sb05g009990.3, Sb05g009990.2, Sb05g009990.1, Sb01g010920.1, Sb05g004530.1, Sb05g001300.1, Sb05g001260.1, Sb04g037250.1, Sb04g036060.2, Sb04g036060.1, Sb04g035770.1, Sb04g034200.1, Sb04g033340.1, Sb04g033330.1, Sb04g033320.1, Sb04g026840.1, Sb04g023550.1, Sb04g022790.1, Sb04g020710.1, Sb04g020306.1, Sb04g008560.2, Sb04g008560.1, Sb04g002893.1, Sb04g001180.1, Sb04g001170.1, Sb04g001160.1, Sb03g044900.1, Sb03g044890.1, Sb03g044880.1, Sb03g044870.1, Sb03g044825.1, Sb03g038730.1, Sb03g036420.1, Sb03g035220.2, Sb03g035220.1, Sb03g034420.1, Sb03g030340.1, Sb03g026470.1, Sb03g005080.1, Sb03g000430.1, Sb02g042570.1, Sb02g042150.1, Sb02g042140.1, Sb02g042130.1, Sb02g042120.1, Sb02g042115.1, Sb02g040840.1, Sb02g038140.1, Sb02g022080.1, Sb01g017940.1, Sb02g009510.1, Sb01g017940.2, Sb01g018970.1, Sb02g003960.1, Sb01g043470.1, Sb01g039880.1, Sb01g038050.1, Sb01g035630.1, Sb01g035480.1, Sb01g032550.1, Sb01g027753.1, Sb01g025595.1, Sb01g025590.1, Sb01g021640.1, Sb01g020310.1, Sb01g020300.1, Sb01g020280.1, Sb01g020075.1, Sb01g015790.1, Sb01g013680.1, Sb01g013670.1, Sb01g013080.1, Sb01g008670.1, Sb01g006980.1, Sb01g006080.1, Sb01g002630.1, Sb01g002510.1, Sb01g001700.1, Sb01g000540.1, Sb10g001990.1, Sb10g002010.1, Sb01g023740.1, Sb10g007410.1, Sb01g023750.1, Sb01g023750.2, Sb01g023750.3, Sb01g023750.4, Sb01g023750.5, Sb01g025840.1, Sb01g026350.1, Sb10g029450.1, Sb10g029460.1, Sb10g029470.1, Sb10g029480.1, Sb09g000350.1, Sb09g021360.1, Sb08g000600.1, Sb08g001115.1, Sb07g023770.1, Sb07g024100.1, Sb07g028310.1, Sb06g026160.1, Sb05g002690.1, Sb05g021590.1, Sb05g021590.2, Sb05g021600.1, Sb05g021610.1, Sb01g034993.1, Sb01g035000.1, Sb05g025660.1, Sb05g025660.2, Sb04g001740.1, Sb04g006030.1, Sb04g007130.1, Sb04g007130.2, Sb04g021380.1, Sb01g038010.1, Sb04g030300.1, Sb04g033940.1, Sb03g003070.1, Sb03g004000.1, Sb03g004000.2, Sb03g026000.1, Sb03g046190.1, Sb02g025885.1, Sb02g026280.1, Sb01g044790.1, Sb02g041760.1, Sb10g022640.1, Sb09g003790.1, Sb09g003800.1, Sb09g029750.1, Sb06g000800.1, Sb06g028230.1, Sb06g030520.1, Sb05g005710.1, Sb05g005720.1, Sb01g037160.1, Sb04g034520.1

Identifier: ETHYL-PWY
Synonyms: ethene biosynthesis from methionine
Pathway class: Plant Hormones
Linked pathways: L-methionine -> methionine biosynthesis II
Expected taxonomic range: Embryophyta
Evidence: computational
